HJV
Organism: Macaca mulatta

Ligands in cell-cell communication lists:
BMP2: listed by ConnectomeDB2025; inferred from the human pair; PMID 18287331, 23029472
BMP4: listed by ConnectomeDB2025; inferred from the human pair; PMID 18326817, 23029472
BMP5: listed by ConnectomeDB2025; inferred from the human pair; PMID 23029472
BMP6: listed by ConnectomeDB2025; inferred from the human pair; PMID 23029472
BMP7: listed by ConnectomeDB2025; inferred from the human pair; PMID 23029472
TMPRSS6: listed by ConnectomeDB2025; inferred from the human pair; PMID 18976966